Type II secretion/Type IV pili in Kerstersia gyiorum SWMUKG01

Genome GCF_004551665.1 (Betaproteobacteria); 10 of 27 orthologous groups present.

- GspC, Type II secretion system/type IV pili GspC/PulC/PilP protein, contains PDZ domain (COG3031): EHF36_RS11850 (WP_068370475.1, 147 aa)
- GspD, Type II/type III secretion systems/type IV pilus secretin GspD/PulD/PilQ/YscC/InvG/EscC/HrcC,GspD/ SctC family (COG1450): EHF36_RS05905 (WP_134838251.1, 545 aa), EHF36_RS11895 (WP_134838663.1, 791 aa)
- GspE, Type II secretion system/type IV pilus assembly ATPase GspE/PulE/PilB (COG2804): EHF36_RS05920 (WP_167731854.1, 635 aa), EHF36_RS11900 (WP_134838664.1, 473 aa)
- GspF, Type II secretion system/type IV pilus membrane platform protein GspF/PulF/PilC (COG1459): EHF36_RS05925 (WP_130486840.1, 385 aa), EHF36_RS11905 (WP_068370303.1, 403 aa)
- GspN, Type II secretion system protein GspN/PulN (COG6001): EHF36_RS11890 (WP_134838662.1, 248 aa)
- GspO, Type II secretion system/type IV prepilin peptidase GspO/PulO/PilD (COG1989): EHF36_RS00790 (WP_134837929.1, 264 aa)
- GspO, Type II secretion system/type IV prepilin peptidase GspO/PulO/PilD (COG2165): EHF36_RS11855 (WP_127774749.1, 157 aa), EHF36_RS11860 (WP_134838661.1, 177 aa), EHF36_RS11865 (WP_127774750.1, 127 aa)
- PulJ, Type II secretion system protein PulJ/XcpW (COG4795): EHF36_RS11870 (WP_068370292.1, 205 aa)
- PilA, Type IV pilus major pilin PilA (COG4969): EHF36_RS05930 (WP_134838254.1, 232 aa)
- PilF, Type IV pilus assembly pilotin PilF, contains TPR repeats (COG3063): EHF36_RS00035 (WP_167731814.1, 1419 aa)
Not found in this genome: EpsS (COG6003), FimT (COG4970), GspL (COG4972), GspM (COG3166), GspS (COG6002), ComE (COG4796), PilO (COG3167), FimV (COG3170), PilE (COG4968), PilJ (COG6004), PilT (COG2805), PilV (COG4967), PilW (COG4966), PilX (COG4726), PilY1 (COG3419), PilX2 (COG6006), PilY2 (COG6005)
